Organism: Solanum lycopersicum. PlantSEED functional roles with their genes and reactions; genes were assigned by protein similarity to curated Arabidopsis enzymes.

ATP synthase alpha chain (EC 3.6.3.14)
  genes: Solyc03g033440.1.1, Solyc00g042130.1.1, Solyc11g039980.1.1, Solyc07g027010.1.1
  ADP [inside] + Phosphate [inside] + 4 H+ [outside] <=> H2O [inside] + ATP [inside] + 3 H+ [inside]
ATP synthase beta chain (EC 3.6.3.14)
  genes: Solyc00g042140.1.1, Solyc05g008460.2.1, LOC101249170 (Solyc04g007550.2.1), LOC101264167 (Solyc02g091130.2.1)
  ADP [inside] + Phosphate [inside] + 4 H+ [outside] <=> H2O [inside] + ATP [inside] + 3 H+ [inside]
ATP synthase delta' chain (EC 3.6.3.14)
  genes: Solyc05g052140.2.1, Solyc05g052150.2.1, Solyc06g048430.2.1, LOC101248556 (Solyc03g095190.2.1)
  ADP [inside] + Phosphate [inside] + 4 H+ [outside] <=> H2O [inside] + ATP [inside] + 3 H+ [inside]
ATP synthase epsilon chain (EC 3.6.3.14)
  genes: LOC101250483 (Solyc12g055760.1.1), LOC101255896 (Solyc06g063220.2.1)
  ADP [inside] + Phosphate [inside] + 4 H+ [outside] <=> H2O [inside] + ATP [inside] + 3 H+ [inside]
ATP synthase gamma chain (EC 3.6.3.14)
  genes: LOC101260525 (Solyc03g115110.2.1)
  ADP [inside] + Phosphate [inside] + 4 H+ [outside] <=> H2O [inside] + ATP [inside] + 3 H+ [inside]

PlantSEED subsystem: F0F1-type ATP synthase (mitochondrial).
Class: Energy; Nucleic acids